A KEGG organism pathway
Organism: Kroppenstedtia eburnea (Prokaryotes > Bacteria > Bacilli > Kroppenstedtia)
Derived from the reference map by orthology, which does not show that the pathway is active here.

[Genes]
GXN75_02090: 5-formyltetrahydrofolate cyclo-ligase [K01934; EC 6.3.3.2]
GXN75_13305: dihydrofolate reductase [K00287; EC 1.5.1.3]
GXN75_16900: serine hydroxymethyltransferase [K00600; EC 2.1.2.1]
GXN75_13300: thymidylate synthase [K00560; EC 2.1.1.45]
metH (GXN75_15745): methionine synthase [K00548; EC 2.1.1.13]

The pathway described above: Folate transport and metabolism - Kroppenstedtia eburnea
KEGG pathway keb04981
Class: Organismal Systems > Digestive system
